Pathway: Glycerolipid metabolism - Turicibacter sp. H121
KEGG pathway tur00561
Organism: Turicibacter sp. H121 (Prokaryotes > Bacteria > other Bacillota > Turicibacter)
Genes are placed on KEGG's reference pathway by orthology. The organism may not use every step.
Class: Metabolism > Lipid metabolism

[Reactions]
* 1-Acyl-sn-glycerol 3-phosphate => Phosphatidate. Phosphatidate + CoA <=> 1-Acyl-sn-glycerol 3-phosphate + Acyl-CoA (R02241, EC 2.3.1.51). Catalysed by 1-acyl-sn-glycerol-3-phosphate acyltransferase: AT726_01770.
* Glycerol => sn-Glycerol 3-phosphate. ATP + Glycerol <=> ADP + sn-Glycerol 3-phosphate (R00847, EC 2.7.1.30). Catalysed by glycerol kinase: glpK (AT726_09055).
* Acyl phosphate + sn-Glycerol 3-phosphate => 1-Acyl-sn-glycerol 3-phosphate. Acyl phosphate + sn-Glycerol 3-phosphate <=> 1-Acyl-sn-glycerol 3-phosphate + Orthophosphate (R12241, EC 2.3.1.275). Catalysed by acyl phosphate:glycerol-3-phosphate acyltransferase: AT726_09715.
* 1,2-Diacyl-sn-glycerol => 3-D-Glucosyl-1,2-diacylglycerol. UDP-glucose + 1,2-Diacyl-sn-glycerol <=> UDP + 3-D-Glucosyl-1,2-diacylglycerol (R02689, EC 2.4.1.315). Catalysed by processive 1,2-diacylglycerol beta-glucosyltransferase: AT726_07540, AT726_09390.
* 3-D-Glucosyl-1,2-diacylglycerol => Diglucosyldiacylglycerol. 3-D-Glucosyl-1,2-diacylglycerol + UDP-glucose <=> Diglucosyldiacylglycerol + UDP (R04377, EC 2.4.1.315). Catalysed by processive 1,2-diacylglycerol beta-glucosyltransferase: AT726_07540, AT726_09390.
* Diglucosyldiacylglycerol => Glycerophosphoglycoglycerolipid. Phosphatidylglycerol + Diglucosyldiacylglycerol <=> 1,2-Diacyl-sn-glycerol + Glycerophosphoglycoglycerolipid (R05081, EC 2.7.8.20). Catalysed by lipoteichoic acid synthase: AT726_09945.
* Digalactosyl-diacylglycerol => 1,2-Diacyl-3-beta-D-galactosyl-sn-glycerol. Digalactosyl-diacylglycerol + H2O <=> 1,2-Diacyl-3-beta-D-galactosyl-sn-glycerol + D-Galactose (R04470, EC 3.2.1.22). Catalysed by alpha-galactosidase: AT726_08105, AT726_08965.
* alpha-Kojibiosyldiacylglycerol => Glycerophosphoglycoglycerolipid. Phosphatidylglycerol + alpha-Kojibiosyldiacylglycerol <=> 1,2-Diacyl-sn-glycerol + Glycerophosphoglycoglycerolipid (R10849, EC 2.7.8.20). Catalysed by lipoteichoic acid synthase: AT726_09945.
* D-Glyceraldehyde <=> D-Glycerate. D-Glyceraldehyde + NAD+ + H2O <=> D-Glycerate + NADH + H+ (R01752, EC 1.2.1.3). Catalysed by aldehyde dehydrogenase (NAD+): AT726_01070.
* D-Glycerate => 2-Phospho-D-glycerate. D-Glycerate + ATP <=> 2-Phospho-D-glycerate + ADP (R08572, EC 2.7.1.165). Catalysed by glycerate 2-kinase: AT726_10340.
* Acyl-[acyl-carrier protein] => Acyl phosphate. Acyl-[acyl-carrier protein] + Orthophosphate <=> Acyl phosphate + Acyl-carrier protein (R12240, EC 2.3.1.274). Catalysed by phosphate acyltransferase: AT726_01410.
